Organism: Magnolia biondii
Source: MapMan bin assignment (PLAZA 5.0)

Genes assigned to this bin (1):
- MBI01_g01348_MAGBIO

MapMan bin: Solute transport > porins > outer membrane porin (OEP40)
Identifier: 24.4.6
Parent bin: Solute transport > porins
